Glycolysis in Stella humosa ATCC 43930

Genome GCF_006738645.1 (Alphaproteobacteria); 12 of 18 orthologous groups present.

- Glk, Glucokinase (COG0837; EC 2.7.1.2): STVA_RS13520 (WP_197735866.1, 319 aa)
- Pgi, Glucose-6-phosphate isomerase (COG0166; EC 5.3.1.9): STVA_RS26070 (WP_123690578.1, 432 aa)
- OxdD, Oxalate decarboxylase/archaeal phosphoglucose isomerase (COG2140; EC 5.3.1.9): STVA_RS23840 (WP_123692759.1, 942 aa)
- PfkA, 6-phosphofructokinase, ATP- or PPi-dependent (COG0205; EC 2.7.1.11;EC 2.7.1.90): STVA_RS19610 (WP_123687714.1, 367 aa)
- RbsK, 6-phosphofructokinase, ribokinase family (COG0524; EC 2.7.1.11): STVA_RS02310 (WP_123694592.1, 301 aa), STVA_RS14275 (WP_142235769.1, 275 aa), STVA_RS22325 (WP_123692239.1, 328 aa)
- FbaB, Fructose bisphosphate aldolase, class IA (COG1830; EC 4.1.2.13): STVA_RS24695 (WP_123691041.1, 309 aa)
- TpiA, Triosephosphate isomerase (COG0149; EC 5.3.1.1): STVA_RS13065 (WP_123688368.1, 251 aa)
- GapA, Glyceraldehyde-3-phosphate dehydrogenase (COG0057; EC 1.2.1.12): STVA_RS00620 (WP_123690024.1, 347 aa), STVA_RS24685 (WP_123691045.1, 336 aa)
- Pgk, 3-phosphoglycerate kinase (COG0126; EC 2.7.2.3): STVA_RS23895 (WP_123692779.1, 399 aa)
- GpmI, Phosphoglycerate mutase, BPG-independent (COG0696; EC 5.4.2.12): STVA_RS02440 (WP_123694544.1, 524 aa)
- Eno, Enolase (COG0148; EC 4.2.1.11): STVA_RS01950 (WP_123695550.1, 431 aa), STVA_RS12710 (WP_123688303.1, 425 aa)
- PykF, Pyruvate kinase (COG0469; EC 2.7.1.40): STVA_RS03805 (WP_123694059.1, 471 aa)
Not found in this genome: Hxk (COG5026), Pfk2 (COG4809), Fba (COG0191), Fba1 (COG3588), GpmA (COG0588), ApgM (COG3635)
